Pathway: Nitrotoluene degradation - Modestobacter italicus
KEGG pathway mmar00633
Organism: Modestobacter italicus (Prokaryotes > Bacteria > Actinomycetota > Modestobacter)
The steps and any description are KEGG's general ones. This genome's genes are matched to them by orthology.
Class: Metabolism > Xenobiotics biodegradation and metabolism

[Reactions]
  Trinitrotoluene => 4-Hydroxylamino-2,6-dinitrotoluene. Trinitrotoluene + 2 NADPH + 2 H+ <=> 4-Hydroxylamino-2,6-dinitrotoluene + 2 NADP+ + H2O (R08014, EC 1.-.-.-). Catalysed by N-ethylmaleimide reductase: nemA (MODMU_0136).
  Trinitrotoluene => 4-Hydroxylamino-2,6-dinitrotoluene. Trinitrotoluene + 2 NADH + 2 H+ <=> 4-Hydroxylamino-2,6-dinitrotoluene + 2 NAD+ + H2O (R08017, EC 1.-.-.-). Catalysed by N-ethylmaleimide reductase: nemA.
  Trinitrotoluene => 2-Hydroxylamino-4,6-dinitrotoluene. Trinitrotoluene + 2 NADH + 2 H+ <=> 2-Hydroxylamino-4,6-dinitrotoluene + 2 NAD+ + H2O (R08042, EC 1.-.-.-). Catalysed by N-ethylmaleimide reductase: nemA.
